Proteus mirabilis FDAARGOS_81

Carbohydrate-active enzymes of this genome, by CAZy family (locus or protein name [GenBank protein]).
Taxonomy ID: 584
Lineage: cellular organisms; Bacteria; Pseudomonadati; Pseudomonadota; Gammaproteobacteria; Enterobacterales; Morganellaceae; Proteus
Glycoside Hydrolases (GH) in 23 proteins; GlycosylTransferases (GT) in 36 proteins; Polysaccharide Lyases (PL) in 2 proteins; Carbohydrate Esterases (CE) in 3 proteins; Auxiliary Activitys (AA) in 1 proteins; Carbohydrate-Binding Modules (CBM) in 3 proteins

GH3
  MC73_011390 [AUU39551.1]
GH4
  MC73_000790 [AUU37565.1]
GH8
  MC73_018460 [AUU40849.1]
GH23
  MC73_005770 [AUU38500.1]
  MC73_016135 [AUU40428.1]
  MC73_014065 [AUU40038.1]
  MC73_010720 [AUU39425.1]
GH23+CBM50+CBM50
  MC73_015045 [AUU40216.1]
GH24
  MC73_005475 [AUU38445.1]
  MC73_002010 [AUU37798.1]
  MC73_011180 [AUU39510.1]
  MC73_013210 [AUU39890.1]
GH32
  MC73_004080 [AUU38184.1]
GH33
  MC73_000860 [AUU37578.1]
GH65
  MC73_014690 [AUU40147.1]
GH73
  MC73_002510 [AUU37894.1]
  MC73_007410 [AUU38795.1]
GH102
  MC73_003500 [AUU38078.1]
GH103
  MC73_010200 [AUU39325.1]
GH105
  MC73_004390 [AUU38243.1]
GH154
  MC73_004325 [AUU38230.1]
GHnc
  MC73_014270 [AUU40076.1]
  MC73_011430 [AUU39559.1]
GT2
  MC73_002800 [AUU37946.1]
  MC73_004535 (BcsA) [AUU38272.1]
  MC73_018865 [AUU40928.1]
  MC73_010640 [AUU39409.1]
  MC73_018910 [AUU40936.1]
  MC73_018430 (BcsA) [AUU40843.1]
  MC73_019065 [AUU40965.1]
  MC73_018755 [AUU40906.1]
  MC73_018790 [AUU40913.1]
GT4
  MC73_018735 [AUU40902.1]
  MC73_018775 [AUU40910.1]
  MC73_018900 [AUU41067.1]
  MC73_018730 [AUU40901.1]
  MC73_018720 [AUU40899.1]
  MC73_018770 [AUU40909.1]
  MC73_018870 [AUU40929.1]
GT9
  MC73_018795 [AUU40914.1]
  MC73_018800 [AUU40915.1]
  MC73_018785 [AUU40912.1]
  MC73_018765 (RfaQ) [AUU40908.1]
GT19
  MC73_003670 [AUU38108.1]
GT26
  MC73_018020 [AUU40774.1]
GT28
  MC73_004680 (MurG) [AUU38301.1]
GT30
  MC73_018760 [AUU40907.1]
GT51
  MC73_000445 [AUU37499.1]
  MC73_016295 [AUU40459.1]
  MC73_015130 (MrcB) [AUU40233.1]
  MC73_005900 [AUU38526.1]
GT56
  MC73_018030 [AUU40776.1]
GT83
  MC73_010625 [AUU39406.1]
  MC73_014765 [AUU40161.1]
GT119
  MC73_013530 [AUU39943.1]
  MC73_004675 [AUU38300.1]
GT120
  MC73_018025 [AUU40775.1]
GT121
  MC73_018740 [AUU40903.1]
GTnc
  MC73_018725 [AUU40900.1]
PL8
  MC73_004405 [AUU38246.1]
  MC73_004400 [AUU38245.1]
CE9
  MC73_004375 (NagA) [AUU38240.1]
  MC73_013355 [AUU39916.1]
CE11
  MC73_004710 (LpxC) [AUU40996.1]
AA10
  MC73_002535 [AUU37899.1]
CBM50
  MC73_003870 [AUU38143.1]
  MC73_010300 [AUU39343.1]